Agmatine biosynthesis in Thioalkalivibrio paradoxus ARh 1

Class: Amine and polyamine biosynthesis. Proteins placed by automatic annotation (unreviewed entries).

Sub-pathway: agmatine from L-arginine
Step 1 of 1: arginine decarboxylase (EC 4.1.1.19). Genes: speA (THITH_15735, W0DM10)
  L-arginine + H(+) = agmatine + CO2 [RHEA:17641]
